One subsystem of EMBL GEMs Nitrosomonas eutropha C91, a genome-scale metabolic model of Nitrosomonas eutropha C91: 5 reactions and 2 genes.
The model file names no subsystems; reactions are grouped by the subsystem or pathway that their identifiers have in BiGG, VMH, KEGG or MetaCyc, so a group may be only a fragment of its pathway.

reaction | equation | compartment | EC | gene rule | PMID
Quinon:iron(III) oxidoreductase | 2 Fe3+ [extracellular space] + Ubiquinol [cytosol] -> 2 Fe2+ [extracellular space] + 2 H+ [extracellular space] + Ubiquinone [cytosol] | several | - | - | -
NADH dehydrogenase | 3 H+ [cytosol] + Nicotinamide adenine dinucleotide - reduced [cytosol] + Ubiquinone [cytosol] -> Nicotinamide adenine dinucleotide [cytosol] + 2 H+ [extracellular space] + Ubiquinol [cytosol] | several | - | WP_011634011.1 | -
Cytochrome-c oxidase (2 protons translocated) periplasm | 4 H+ [cytosol] + 0.5 O2 [cytosol] + 2 Ferrocytochrome C [cytosol] -> H2O [cytosol] + 2 H+ [periplasm] + 2 Ferricytochrome c [cytosol] | several | 1.9.3.1 | - | -
Cytochrome b Cytochrome c electron transfer | Ferrocytochrome c C42H53FeN8O6S2 + Ferricytochrome c <-> Ferricytochrome b + Ferrocytochrome C | cytosol | - | WP_011634321.1 | -
Cytochrome b Menaquinone oxidoreductase | Menaquinol 8 [cytosol] + 2 Ferricytochrome b [cytosol] -> Menaquinone 8 [cytosol] + 2 H+ [periplasm] + 2 Ferrocytochrome c C42H53FeN8O6S2 [cytosol] | several | - | - | -

Genes: WP_011634321.1, WP_011634011.1

Subsystem: Energy Metabolism